L-leucine biosynthesis in Smittium angustum

Class: Amino-acid biosynthesis. Proteins placed by automatic annotation (unreviewed entries).

Sub-pathway: L-leucine from 3-methyl-2-oxobutanoate
Step 3 of 4: 3-isopropylmalate dehydrogenase (EC 1.1.1.85). Genes: BB558_007405 (A0A2U1IV53)
  (2R,3S)-3-isopropylmalate + NAD(+) = 4-methyl-2-oxopentanoate + CO2 + NADH [RHEA:32271]

Not placed at a step:
Other members. Genes: BB558_006483 (A0A2U1IXL4), BB558_001231 (A0A2U1JBZ9)
